A KEGG organism pathway
Organism: Balaenoptera acutorostrata scammoni (minke whale) (Eukaryotes > Animals > Mammals > Artiodactyla)
The steps and any description are KEGG's general ones. This genome's genes are matched to them by orthology.

## Interactions and regulation (reference wiring, genes placed by orthology)
* Key: -> activation, -| inhibition, => induced expression, =| repressed expression, --- binding, -+- dissociation, ..> indirect effect, -/- lost interaction, ... state change.
* NGF -> NTRK1; NGFR (binding/association)
* NTRK1 -> KIDINS220; SH2B2; SH2B1/SH2B3; SHC1 group (SHC1, SHC2, SHC3, SHC4); IRS1 (phosphorylation)
* NTRK1 -> FRS2; PLCG1/PLCG2
* NTRK1 --- GRB2; ABL1; MATK
* FRS2 --- CRK/CRKL
* CRK/CRKL --- RAPGEF1
* RAPGEF1 -> RAP1A/RAP1B/103018737 [RAP1B]
* RAP1A/RAP1B/103018737 [RAP1B] -> BRAF
* BRAF -> MAP2K1/MAP2K2
* MAP2K1/MAP2K2 -> MAPK1/MAPK3 (phosphorylation)
* MAPK1/MAPK3 -> RPS6KA1 group (RPS6KA1, RPS6KA6, RPS6KA2, RPS6KA3); RPS6KA5 (phosphorylation)
* MAPK1/MAPK3 -| HRAS/KRAS/NRAS (phosphorylation)
* HRAS/KRAS/NRAS -> RAF1/BRAF; PIK3R1 group (PIK3R1, PIK3R3, PIK3R2, PIK3CA, PIK3CB, PIK3CD)
* HRAS/KRAS/NRAS -> MAP3K3 (indirect effect)
* HRAS/KRAS/NRAS -> MAPK13 group (MAPK13, MAPK14, MAPK11, MAPK12, 102999798 [P38]) (phosphorylation, indirect effect)
* MAP3K3 -> MAP2K5 (phosphorylation)
* MAP2K5 -> MAPK7 (phosphorylation)
* MAPK7 -> RPS6KA1 group (phosphorylation)
* RPS6KA1 group -> ATF4 (phosphorylation)
* RPS6KA1 group -| HRAS/KRAS/NRAS (phosphorylation)
* ATF4 => BCL2
* RAF1/BRAF -> MAP2K1/MAP2K2 (phosphorylation)
* MAPK13 group -> MAPKAPK2 (phosphorylation)
* MAPKAPK2 -> ATF4
* PIK3R1 group -> AKT3/AKT2/AKT1; PDPK1 via Phosphatidylinositol-3,4,5-trisphosphate
* PDPK1 -> AKT3/AKT2/AKT1
* AKT3/AKT2/AKT1 -> NFKBIB/NFKBIA/NFKBIE (phosphorylation, indirect effect)
* AKT3/AKT2/AKT1 -| FOXO3; BAD; GSK3B (phosphorylation)
* FOXO3 => FASLG
* NFKBIB/NFKBIA/NFKBIE -+- NFKB1/RELA
* RPS6KA5 -> ATF4 (phosphorylation)
* KIDINS220 --- CRK/CRKL
* SH2B1/SH2B3 --- GRB2
* GRB2 --- SOS1/SOS2; PTPN11/103008474 [PTPN11]
* PTPN11/103008474 [PTPN11] --- PIK3R1 group
* SOS1/SOS2 -> HRAS/KRAS/NRAS
* SH2B2 --- GRB2
* IRS1 -> PIK3R1 group
* SHC1 group --- GAB1; GRB2
* GAB1 --- PIK3R1 group
* PLCG1/PLCG2 -> PRKCD via Diacylglycerol
* PLCG1/PLCG2 -> CALML4 group (CALML4, CALM2, CALM1, CALM3) via Calcium cation
* CALML4 group -> CAMK2G group (CAMK2G, CAMK2B, CAMK2D, CAMK2A, CAMK4)
* CAMK2G group -> ATF4 (indirect effect)
* PRKCD -> MAP2K1/MAP2K2
* NGFR --- ARHGDIG/ARHGDIA/ARHGDIB; PRDM4; MAGED1; TRAF6; ZNF274; RIPK2; IRAK1 group (IRAK1, IRAK2, IRAK3, IRAK4); SORT1
* NGFR -| RHOA
* NGFR -> CDC42; RAC1; 102999451 [BEX3]
* NGFR -| PIK3R1 group via N-Acylsphingosine
* ARHGDIG/ARHGDIA/ARHGDIB -> RHOA
* TRAF6 ubiquitinates ZNF274
* TRAF6 -> MAPK8/MAPK9/MAPK10
* MAPK8/MAPK9/MAPK10 -> JUN/103014668 [JUN]; TP53
* TP53 -> BAX
* 102999451 [BEX3] --- YWHAE
* RAC1 -> MAP3K1; MAP3K5
* MAP3K5 -> MAP2K7
* MAP2K7 -> MAPK8/MAPK9/MAPK10
* MAP3K1 -> MAP2K7
* CDC42 -> MAP3K1; MAP3K5
* BDNF -> NTRK2; NGFR (binding/association)
* NTRK2 -> SH2B2; SH2B1/SH2B3; SHC1 group; IRS1 (phosphorylation)
* NTRK2 --- GRB2; ABL1; MATK
* NTRK2 -> PLCG1/PLCG2
* NTF4 -> NTRK2; NGFR (binding/association)
* NTF3 -> NTRK1; NTRK2; NTRK3; NGFR (binding/association)
* NTRK3 -> SH2B2; SH2B1/SH2B3; SHC1 group; IRS1 (phosphorylation)
* NTRK3 --- GRB2; ABL1; MATK
* NTRK3 -> PLCG1/PLCG2
* TP73 -| TP53
* the complex of IRAK1 group + TRAF6 -> IKBKB (indirect effect)
* IKBKB phosphorylates NFKBIB/NFKBIA/NFKBIE

## Genes
* PIK3CA (103012691): phosphatidylinositol-4,5-bisphosphate 3-kinase catalytic subunit alpha [K00922; EC 2.7.1.153]
* PIK3CB (103012931): phosphatidylinositol-4,5-bisphosphate 3-kinase catalytic subunit beta [K00922; EC 2.7.1.153]
* PIK3CD (103014043): phosphatidylinositol-4,5-bisphosphate 3-kinase catalytic subunit delta [K00922; EC 2.7.1.153]
* PLCG1 (103016663): phospholipase C gamma 1 [K01116; EC 3.1.4.11]
* BAD (103005702): BCL2 associated agonist of cell death [K02158]
* BAX (103019528): BCL2 associated X, apoptosis regulator [K02159]
* BCL2 (103015542): BCL2, apoptosis regulator [K02161]
* CALML4 (102997439): calmodulin like 4 [K02183]
* CALM2 (103000595): calmodulin 2 [K02183]
* CALM1 (103001836): calmodulin 1 [K02183]
* CALM3 (103021089): calmodulin 3 [K02183]
* NFKB1 (102999230): nuclear factor kappa B subunit 1 [K02580]
* NFKBIB (103006581): NFKB inhibitor beta [K02581]
* NGF (103002155): nerve growth factor [K02582]
* NGFR (103015465): nerve growth factor receptor [K02583]
* PIK3R1 (103007464): phosphoinositide-3-kinase regulatory subunit 1 [K02649]
* PIK3R3 (103008077): phosphoinositide-3-kinase regulatory subunit 3 [K02649]
* PIK3R2 (103009307): phosphoinositide-3-kinase regulatory subunit 2 [K02649]
* HRAS (103006545): HRas proto-oncogene, GTPase [K02833]
* GSK3B (102998893): glycogen synthase kinase 3 beta [K03083; EC 2.7.11.26]
* SOS1 (102999196): SOS Ras/Rac guanine nucleotide exchange factor 1 [K03099]
* SOS2 (103019365): SOS Ras/Rho guanine nucleotide exchange factor 2 [K03099]
* TRAF6 (103018592): TNF receptor associated factor 6 [K03175; EC 2.3.2.27]
* NTRK1 (103003654): neurotrophic receptor tyrosine kinase 1 [K03176; EC 2.7.10.1]
* RAP1A (103017880): RAP1A, member of RAS oncogene family [K04353]
* BDNF (103017938): brain derived neurotrophic factor [K04355]
* NTF3 (102997840): neurotrophin 3 [K04356]
* NTRK2 (103020777): neurotrophic receptor tyrosine kinase 2 [K04360; EC 2.7.10.1]
* GRB2 (103010512): growth factor receptor bound protein 2 [K04364]
* BRAF (103002372): B-Raf proto-oncogene, serine/threonine kinase [K04365; EC 2.7.11.1]
* RAF1 (103014337): Raf-1 proto-oncogene, serine/threonine kinase [K04366; EC 2.7.11.1]
* MAP2K1 (103017381): mitogen-activated protein kinase kinase 1 [K04368; EC 2.7.12.2]
* MAP2K2 (103018627): mitogen-activated protein kinase kinase 2 [K04369; EC 2.7.12.2]
* MAPK1 (102999619): mitogen-activated protein kinase 1 [K04371; EC 2.7.11.24]
* MAPK3 (103002590): mitogen-activated protein kinase 3 [K04371; EC 2.7.11.24]
* RPS6KA1 (102998068): ribosomal protein S6 kinase A1 [K04373; EC 2.7.11.1]
* RPS6KA6 (103001540): ribosomal protein S6 kinase, 90kDa, polypeptide 6 [K04373; EC 2.7.11.1]
* RPS6KA2 (103001596): ribosomal protein S6 kinase A2 [K04373; EC 2.7.11.1]
* RPS6KA3 (103013427): ribosomal protein S6 kinase A3 [K04373; EC 2.7.11.1]
* ATF4 (103017770): activating transcription factor 4 [K04374]
* FASLG (102999836): Fas ligand [K04389]
* RAC1 (103007995): ras-related C3 botulinum toxin substrate 1 (rho family, small GTP binding protein Rac1) [K04392]
* CDC42 (103008817): cell division cycle 42 [K04393]
* MAP3K1 (103002185): mitogen-activated protein kinase kinase kinase 1 [K04416; EC 2.7.11.25]
* MAP3K3 (102999255): mitogen-activated protein kinase kinase kinase 3 [K04421; EC 2.7.11.25]
* MAP3K5 (102999328): mitogen-activated protein kinase kinase kinase 5 [K04426; EC 2.7.11.25]
* MAP2K7 (103011683): mitogen-activated protein kinase kinase 7 [K04431; EC 2.7.12.2]
* CRK (103001411): CRK proto-oncogene, adaptor protein [K04438]
* CRKL (103020871): CRK like proto-oncogene, adaptor protein [K04438]
* MAPK8 (102997603): mitogen-activated protein kinase 8 [K04440; EC 2.7.11.24]
* MAPK9 (103007019): mitogen-activated protein kinase 9 [K04440; EC 2.7.11.24]
* MAPK10 (103008728): mitogen-activated protein kinase 10 [K04440; EC 2.7.11.24]
* 102999798: mitogen-activated protein kinase 12-like [K04441; EC 2.7.11.24]
* MAPK13 (103002378): mitogen-activated protein kinase 13 [K04441; EC 2.7.11.24]
* MAPK14 (103008537): mitogen-activated protein kinase 14 [K04441; EC 2.7.11.24]
* MAPK11 (103009561): p38 MAP kinase [K04441; EC 2.7.11.24]
* MAPK12 (103009947): mitogen-activated protein kinase 12 [K04441; EC 2.7.11.24]
* MAPKAPK2 (102999332): mitogen-activated protein kinase-activated protein kinase 2 [K04443; EC 2.7.11.1]
* RPS6KA5 (102999918): ribosomal protein S6 kinase A5 [K04445; EC 2.7.11.1]
* JUN (103001311): transcription factor AP-1-like [K04448]
* 103014668: transcription factor AP-1-like [K04448]
* TP53 (103003426): tumor protein p53 [K04451]
* AKT3 (103002026): AKT serine/threonine kinase 3 [K04456; EC 2.7.11.1]
* AKT2 (103004139): AKT serine/threonine kinase 2 [K04456; EC 2.7.11.1]
* AKT1 (103013147): AKT serine/threonine kinase 1 [K04456; EC 2.7.11.1]
* MAP2K5 (103019868): mitogen-activated protein kinase kinase 5 [K04463; EC 2.7.12.2]
* MAPK7 (102999884): mitogen-activated protein kinase 7 [K04464; EC 2.7.11.24]
* PSEN1 (103001941): presenilin 1 [K04505; EC 3.4.23.-]
* RHOA (103019793): ras homolog family member A [K04513]
* CAMK2G (102999844): calcium/calmodulin dependent protein kinase II gamma [K04515; EC 2.7.11.17]
* CAMK2B (103003341): calcium/calmodulin dependent protein kinase II beta [K04515; EC 2.7.11.17]
* CAMK2D (103012734): calcium/calmodulin dependent protein kinase II delta [K04515; EC 2.7.11.17]
* CAMK2A (103018247): calcium/calmodulin dependent protein kinase II alpha [K04515; EC 2.7.11.17]
* PSEN2 (102998556): presenilin 2 [K04522; EC 3.4.23.-]
* IRAK1 (102998365): interleukin 1 receptor associated kinase 1 [K04730; EC 2.7.11.1]
* IRAK2 (103006452): interleukin 1 receptor associated kinase 2 [K04731; EC 2.7.11.1]
* IRAK3 (103017930): interleukin 1 receptor associated kinase 3 [K04732; EC 2.7.11.1]
* IRAK4 (103013107): interleukin 1 receptor associated kinase 4 [K04733; EC 2.7.11.1]
* NFKBIA (103002206): NFKB inhibitor alpha [K04734]
* RELA (103019614): RELA proto-oncogene, NF-kB subunit [K04735]
* NTRK3 (103011612): neurotrophic receptor tyrosine kinase 3 [K05101; EC 2.7.10.1]
* PLCG2 (103014764): phospholipase C gamma 2 [K05859; EC 3.1.4.11]
* CAMK4 (102998672): calcium/calmodulin dependent protein kinase IV [K05869; EC 2.7.11.17]
* NFKBIE (103011510): NFKB inhibitor epsilon [K05872]
* PRKCD (103000809): protein kinase C delta [K06068; EC 2.7.11.13]
* PDPK1 (103010966): 3-phosphoinositide dependent protein kinase 1 [K06276; EC 2.7.11.1]
* RAPGEF1 (103016774): Rap guanine nucleotide exchange factor 1 [K06277]
* SHC1 (103015382): SHC adaptor protein 1 [K06279]
* ABL1 (102998508): ABL proto-oncogene 1, non-receptor tyrosine kinase [K06619; EC 2.7.10.2]
* YWHAE (103002120): tyrosine 3-monooxygenase/tryptophan 5-monooxygenase activation protein epsilon [K06630]
* SH2B2 (103016923): SH2B adapter protein 2 [K07193]
* IKBKB (103015119): inhibitor of nuclear factor kappa B kinase subunit beta [K07209; EC 2.7.11.10]
* PTPN11 (103004467): protein tyrosine phosphatase, non-receptor type 11 [K07293; EC 3.1.3.48]
* 103008474: tyrosine-protein phosphatase non-receptor type 11-like [K07293; EC 3.1.3.48]
* KRAS (103015457): KRAS proto-oncogene, GTPase [K07827]
* NRAS (103004931): neuroblastoma RAS viral oncogene homolog [K07828]
* 103018737: ras-related protein Rap-1b-like [K07836]
* RAP1B (103019004): RAP1B, member of RAS oncogene family [K07836]
* RIPK2 (103016338): receptor interacting serine/threonine kinase 2 [K08846; EC 2.7.11.1]
* MATK (102997639): megakaryocyte-associated tyrosine kinase [K08888; EC 2.7.10.2]
* FOXO3 (102999779): forkhead box O3 [K09408]
* GAB1 (102999413): GRB2 associated binding protein 1 [K09593]
* TP73 (103002230): tumor protein p73 [K10148]
* SORT1 (103011580): sortilin [K12388]
* NTF4 (103020826): neurotrophin 4 [K12457]
* ZNF274 (102999800): zinc finger protein 274 [K12458]
* SH2B1 (102998550): SH2B adaptor protein 1/3 [K12459]
* SH2B3 (103009464): SH2B adaptor protein 1/3 [K12459]
* KIDINS220 (103006001): ankyrin repeat-rich membrane spanning protein [K12460]
* FRS2 (103015944): fibroblast growth factor receptor substrate 2 [K12461]
* ARHGDIG (103008649): Rho GDP dissociation inhibitor gamma [K12462]
* ARHGDIA (103010809): Rho GDP dissociation inhibitor alpha [K12462]
* ARHGDIB (103018472): Rho GDP dissociation inhibitor beta [K12462]
* PRDM4 (102998728): PR/SET domain 4 [K12463; EC 2.1.1.-]
* MAGED1 (103008967): melanoma-associated antigen D1 [K12464]
* 102999451: protein BEX3 [K12465]
* IRS1 (103011761): insulin receptor substrate 1 [K16172]
* SHC2 (103006868): SHC adaptor protein 2 [K17447]
* SHC3 (103017986): SHC adaptor protein 3 [K17448]
* SHC4 (102999132): SHC adaptor protein 4 [K17449]

Name of this pathway: Neurotrophin signaling pathway - Balaenoptera acutorostrata scammoni (minke whale)
KEGG pathway bacu04722
Class: Organismal Systems > Nervous system
